USO1
Organism: Homo sapiens
Evidence: text mining, prediction, high-throughput screens or automatic expansion of pathway diagrams; not curated as such by hand
Identifier: O60763
Protein name: General vesicular transport factor p115

Text-mined or predicted regulation:
- CSNK2A1 (Casein kinase II subunit alpha) acts on USO1 [RLIMS-P; PMID 10931861]
- HIF1A (Hypoxia-inducible factor 1-alpha) regulates transcription of USO1 [HTRIdb, PAZAR, DoRothEA confidence D; PMID 19828020]
- NRF1 (Nuclear respiratory factor 1) induces transcription of USO1 [ENCODE-proximal, ExTRI; PMID 14522081]
- Transcription factors without a cited paper, each regulates transcription of USO1: E2F1, ETS1, GATA2, HNF4A, MITF, TAL1 [PAZAR, DoRothEA confidence D]; HES1, IRF2 [ReMap, DoRothEA confidence D]; MYC [RegNetwork, TRED, DoRothEA confidence D]; STAT1 [ARACNe-GTEx, PAZAR, DoRothEA confidence D]
- Phosphorylation at Ser942 by CSNK2A1 [RLIMS-P; PMID 10931861]